Glycerophospholipid metabolism in Actinoalloteichus hoggarensis

Class: Membrane lipid metabolism. Proteins placed by automatic annotation (unreviewed entries).

Member: glycerol-3-phosphate dehydrogenase [NAD(P)(+)] (EC 1.1.1.94); glycerol-3-phosphate dehydrogenase (NAD(+)) (EC 1.1.1.8). Genes: gpsA (AHOG_23710, A0A221W8K6)
  sn-glycerol 3-phosphate + NAD(+) = dihydroxyacetone phosphate + NADH + H(+) [RHEA:11092]
  sn-glycerol 3-phosphate + NADP(+) = dihydroxyacetone phosphate + NADPH + H(+) [RHEA:11096]
